EMBL GEMs Massilia putida 6NM 7T: genome-scale metabolic model of Massilia putida 6NM 7T
Built automatically with CarveMe from the RefSeq genome (Machado et al. 2018, PMID 30192979).

The model has 2032 reactions, 1413 metabolites and 1152 genes. Metabolites by compartment: cytosol 940, periplasm 261, extracellular space 212.
The model file names no subsystems; reactions are grouped by the subsystem or pathway that their identifiers have in BiGG, VMH, KEGG or MetaCyc, so a group may be only a fragment of its pathway.

Subsystems (reactions, genes):
- Exchange and demand reactions: 214, 0
- Transport, Inner Membrane: 192, 122
- Cofactor and Prosthetic Group Biosynthesis: 142, 135
- Glycerophospholipid metabolism: 131, 17
- Nucleotide Salvage Pathway: 117, 81
- Transport, Outer Membrane Porin: 109, 6
- Cell Envelope Biosynthesis: 107, 57
- Alternate Carbon Metabolism: 99, 125
- Transport: 74, 69
- Membrane Lipid Metabolism: 53, 46
- Lipopolysaccharide Biosynthesis / Recycling: 44, 33
- Transport, extracellular: 40, 25
- Inorganic Ion Transport and Metabolism: 36, 33
- Transport, Outer Membrane: 35, 12
- Arginine and proline metabolism: 34, 42
- Murein Recycling: 32, 26
- Oxidative Phosphorylation: 26, 38
- PHAs Metabolism: 24, 2
- Purine and Pyrimidine Biosynthesis: 24, 23
- Aromatic Compounds Degradation, B Ketoadipate pathway: 23, 22
- Methionine Metabolism: 20, 17
- Tyrosine, Tryptophan, and Phenylalanine Metabolism: 20, 30
- Valine, leucine, and isoleucine metabolism: 19, 17
- Reactions with no subsystem: 19, 14
- Glycolysis / Gluconeogenesis: 16, 28
- Carbohydrates and related molecules: 15, 10
- Histidine metabolism: 15, 19
- Cysteine Metabolism: 13, 18
- Threonine and Lysine Metabolism: 13, 19
- Aromatic Compound degradation: 12, 11
- Folate Metabolism: 12, 17
- Pentose phosphate pathway: 11, 9
- Murein Biosynthesis: 11, 8
- Amino acids and related molecules: 10, 5
- Citric Acid Cycle: 10, 14
- Alanine and Aspartate Metabolism: 10, 15
- Nitrogen metabolism: 9, 7
- Glycine and Serine Metabolism: 9, 17
- Mannan Metabolism: 9, 3
- Pyruvate metabolism: 8, 11
- 4 hydroxyphenylacetate catabolism: 7, 4
- Valine, leucine and isoleucine degradation: 7, 8
- Anaplerotic Reactions: 7, 9
- Tyrosine metabolism: 6, 4
- Lipids: 6, 3
- Vitamins and Cofactor Biosynthesis: 6, 4
- Lysine metabolism: 6, 5
- Xylan Metabolism: 6, 4
- Glutamate metabolism: 6, 7
- Glucan Metabolism: 5, 4
- Glyoxylate Metabolism: 5, 4
- Redox Metabolism: 4, 5
- Sulfur metabolism: 4, 6
- Methylglyoxal Metabolism: 4, 9
- Pyrimidine metabolism: 4, 3
- Fatty acid activation: 4, 4
- Glycine, serine, alanine, and threonine metabolism: 4, 6
- NAD Metabolism: 4, 3
- Aromatic Acid Breakdown: 3, 7
- Fatty Acid Degradation: 3, 4
- Butanoate metabolism: 3, 3
- TCA cycle: 3, 4
- Glycine, serine and threonine metabolism: 3, 6
- Starch and sucrose metabolism: 3, 4
- Other Amino Acid Metabolism: 3, 3
- Nucleotides: 3, 3
- Pyrimidine catabolism: 3, 2
- Fructose and mannose metabolism: 3, 2
- Energy Metabolism: 3, 1
- Central Metabolism: 3, 6
- Putative Transporters: 3, 3
- Glyoxylate and dicarboxylate metabolism: 3, 9
- Propanoate metabolism: 2, 2
- Purine synthesis: 2, 1
- Amino Acid Metabolism: 2, 3
- Glycerolipid metabolism: 2, 6
- Respiratory chain: 2, 1
- Cellulose Metabolism: 2, 2
- cyanophycin metabolism: 2, 2
- Folate biosynthesis: 2, 1
- Riboflavin metabolism: 2, 3
- Phosphate and sulfur: 2, 0
- Membrane bioenergetics: 2, 0
- Galactose metabolism: 2, 2
- Glutathione metabolism: 2, 5
- Laminarine Metabolism: 2, 3
- Biomass and maintenance functions: 2, 3
- Gluconeogenesis: 2, 2
- Respiration: 2, 2
- Pentose and glucuronate interconversions: 2, 1
- Benzoate degradation: 1, 3
- Urea cycle and metabolism of amino groups: 1, 2
- Carbohydrate Metabolism: 1, 0
- Thiamine metabolism: 1, 0
- Purine metabolism (De novo): 1, 2
- IMP Biosynthesis: 1, 2
- Starch metabolism: 1, 1
- beta-Alanine metabolism: 1, 0
- Urea cycle/amino group metabolism: 1, 1
- Alternate Carbon and Nitrogen source, Amines and Polyamines Metabolism: 1, 3
- ROS Detoxification: 1, 1
- Phenylacetyl-CoA pathway: 1, 4
- Methane metabolism: 1, 6
- Photosynthesis: 1, 0
- Glycolysis: 1, 2
- One carbon pool by folate: 1, 0
- Membrane Metabolism: 1, 0
- Glycogen Metabolism: 1, 1
- Calvin cycle/Pentose phosphate pathway: 1, 1
- Terpenoid backbone biosynthesis: 1, 2
- Nucleotide Metabolism: 1, 1
- Polyprenyl Metabolism: 1, 1
- 1 2 Propanediol Catabolism: 1, 1
- Inositol Metabolism: 1, 1
- Channel-type facilitator: 1, 1
- Other: 1, 0
- Phenylalanine metabolism: 1, 6
- Fatty Acid Metabolism: 1, 1
- Vitamin B6 metabolism: 1, 2
- Pyridoxine Metabolism: 1, 1
- Alternate Carbon source: 1, 0
- Secondary transporters: 1, 1
- Alanine, aspartate and glutamate metabolism: 1, 1
- Oxidoreduction of electron transfer metabolites: 1, 1
- SUCC transport: 1, 1
- Lipopolysaccharide biosynthesis: 1, 1
- Cofactor and Prosthetic Group Metabolism: 1, 5
- Tryptophan metabolism: 1, 4
- UREA CYCLE: 1, 7
- Transport, ABC system: 1, 5
- Nucleotides and nucleic acids: 1, 1
- Aromatic Compounds Degradation, Toluene Pathway: 1, 0

Biomass reaction Biomass reaction: 0.000215957 10-Formyltetrahydrofolate + 0.497466 L-Alanine + 0.000215957 S-Adenosyl-L-methionine + 0.286451 L-Arginine + 0.233442 L-Asparagine + 0.233442 L-Aspartate + 52.4155 ATP + 0.00504062 Calcium + 0.00504062 Chloride + 0.000557809 Coenzyme A + 9.68419e-05 Co2+ + 0.129292 CTP + 0.000686609 Cu2+ + 0.0886878 L-Cysteine + 0.0253397 DATP + 0.0261638 DCTP + 0.0261638 DGTP + 0.0253397 DTTP + 0.000215957 Flavin adenine dinucleotide oxidized + 0.00650293 Fe2+ + 0.00756142 Fe3+ + 0.254849 L-Glutamine + 0.254849 L-Glutamate + 0.59329 Glycine + 0.208303 GTP + 47.0666 H2O + 0.0917461 L-Histidine + 0.281354 L-Isoleucine + 0.189029 Potassium + 0.436303 L-Leucine + 0.332324 L-Lysine + 0.148832 L-Methionine + 0.00840103 Magnesium + 0.000215957 5,10-Methylenetetrahydrofolate + 0.000669178 Mn2+ + 9.68419e-05 Menaquinol 8 + 0.00177318 Nicotinamide adenine dinucleotide + 0.000432883 Nicotinamide adenine dinucleotide phosphate + 0.179414 L-Phenylalanine + 0.214074 L-Proline + 0.000215957 Pyridoxal 5'-phosphate + 0.000215957 Riboflavin + 0.208977 L-Serine + 0.004201 Sulfate + 0.000215957 5,6,7,8-Tetrahydrofolate + 0.000215957 Thiamine diphosphate + 0.245675 L-Threonine + 0.0550478 L-Tryptophan + 0.133541 L-Tyrosine + 0.0968419 Undecaprenyl-diphospho-N-acetylmuramoyl-(N-acetylglucosamine)-L-ala-D-glu-meso-2,6-diaminopimeloyl-D-ala-D-ala + 0.139553 UTP + 0.409798 L-Valine + 0.000330231 Zinc => 52.2462 ADP + 52.2462 H+ + 52.242 Phosphate + 0.749462 Diphosphate